UMP biosynthesis via de novo pathway in Kutzneria kofuensis

Class: Pyrimidine metabolism. Proteins placed by automatic annotation (unreviewed entries).

Sub-pathway: (S)-dihydroorotate from bicarbonate
Step 1 of 3: carbamoyl-phosphate synthase (glutamine-hydrolyzing) (EC 6.3.5.5); glutaminase (EC 3.5.1.2). Genes: carA (BJ998_000781, A0A7W9KBV3)
  hydrogencarbonate + L-glutamine + 2 ATP + H2O = carbamoyl phosphate + L-glutamate + 2 ADP + phosphate + 2 H(+) [RHEA:18633]
  L-glutamine + H2O = L-glutamate + NH4(+) [RHEA:15889]
Step 1 of 3: carbamoyl-phosphate synthase (glutamine-hydrolyzing) (EC 6.3.5.5); carbamoyl-phosphate synthase (ammonia) (EC 6.3.4.16). Genes: carB (BJ998_000780, A0A7W9NEN4)
  hydrogencarbonate + L-glutamine + 2 ATP + H2O = carbamoyl phosphate + L-glutamate + 2 ADP + phosphate + 2 H(+) [RHEA:18633]
  hydrogencarbonate + NH4(+) + 2 ATP = carbamoyl phosphate + 2 ADP + phosphate + 2 H(+) [RHEA:18029]
Step 2 of 3: aspartate carbamoyltransferase (EC 2.1.3.2). Genes: pyrB (BJ998_000784, A0A7W9KBJ7)
  carbamoyl phosphate + L-aspartate = N-carbamoyl-L-aspartate + phosphate + H(+) [RHEA:20013]
Step 3 of 3: dihydroorotase (EC 3.5.2.3). Genes: pyrC (BJ998_000783, A0A7W9KBQ4)
  (S)-dihydroorotate + H2O = N-carbamoyl-L-aspartate + H(+) [RHEA:24296]

Sub-pathway: orotate from (S)-dihydroorotate (quinone route)
Step 1 of 1: dihydroorotate dehydrogenase (quinone) (EC 1.3.5.2). Genes: pyrD (BJ998_005465, A0A7W9KKK7)
  (S)-dihydroorotate + a quinone = orotate + a quinol [RHEA:30187]

Sub-pathway: UMP from orotate
Step 1 of 2: orotate phosphoribosyltransferase (EC 2.4.2.10). Genes: pyrE (BJ998_004030, A0A7W9KJ89)
  orotidine 5'-phosphate + diphosphate = orotate + 5-phospho-alpha-D-ribose 1-diphosphate [RHEA:10380]
Step 2 of 2: orotidine-5'-phosphate decarboxylase (EC 4.1.1.23). Genes: pyrF (BJ998_000779, A0A7W9NF30)
  orotidine 5'-phosphate + H(+) = UMP + CO2 [RHEA:11596]
